Gut microbiome atlas model msp_1169c: Taurine and hypotaurine metabolism
Organism: Sphaerochaeta sp. Phil3 (metagenomic species pangenome msp_1169c)
4 reactions.
The model file names no subsystems; reactions are grouped by the subsystem or pathway that their identifiers have in BiGG, VMH, KEGG or MetaCyc, so a group may be only a fragment of its pathway.

1. Acetyl-CoA:orthophosphate acetyltransferase, EC 2.3.1.8
   Phosphate + Acetyl-CoA + H+ ⇌ CoA + Acetylphosphate  (cytosol)

2. ATP:acetate phosphotransferase, EC 2.7.2.1, 2.7.2.15
   ADP + Acetylphosphate → ATP + Acetate + H+  (cytosol)

3. rxn01758
   H2O + NAD + 3-Sulfinoalanine → NADH + H+ + L-Cysteate  (cytosol)

4. (5-Glutamyl)-peptide:amino-acid 5-glutamyltransferase, EC 2.3.2.2
   H+ + Taurine + (5-L-Glutamyl)-peptide ⇌ 5-Glutamyl-taurine + Peptide  (cytosol)